Organism: Vigna radiata

Inferred computationally, by protein orthology, from the curated rice pathway; names of forms and residue numbers follow that pathway's proteins.

Steps (the source gives no order; links and order are inferred where one step's product is used by another):

Step 1: aspartate kinase plastidic
Reaction: L-Asp + ATP => 4-Phospho-L-aspartate + ADP
Compartment: plastid stroma
Catalyst: aspartate kinase, aspartate kinase activity (EC 2.7.2.4)
Where:
  L-Asp = L-aspartate(1-)
  4-Phospho-L-aspartate = 4-phospho-L-aspartic acid
  aspartate kinase = any of LOC106773079, Homologues of bifunctional aspartokinase/homoserine dehydrogenase (LOC_OS08G25390.1)
  Homologues of bifunctional aspartokinase/homoserine dehydrogenase (LOC_OS08G25390.1) = any of Vradi0322s00020, LOC106778250, Vradi0322s00040
Next: step 2

Step 2: aspartate-semialdehyde dehydrogenase plastidic
Reaction: 4-Phospho-L-aspartate + NADPH + H+ => L-Aspartate 4-semialdehyde + NADP+ + Pi
Compartment: plastid stroma
Catalyst: LOC106763748, aspartate-semialdehyde dehydrogenase (NADP+) activity (EC 1.2.1.11)
Where:
  L-Aspartate 4-semialdehyde = L-aspartic 4-semialdehyde
Follows, from another pathway: aspartate kinase
Next: step 3

Step 3: dihydrodipicolinate synthase plastidic
Reaction: L-Aspartate 4-semialdehyde + PYR => 2,3-Dihydrodipicolinate + 2 H2O
Compartment: plastid stroma
Catalyst: Homologues of dihydrodipicolinate synthase (LOC_OS04G18200.1), amine-lyase activity (EC 4.3.3)
Where:
  PYR = pyruvate
  2,3-Dihydrodipicolinate = (S)-2,3-dihydrodipicolinic acid
  Homologues of dihydrodipicolinate synthase (LOC_OS04G18200.1) = any of LOC106767755, LOC106753014
Next: step 4

Step 4: dihydrodipicolinate reductase plastidic
Reaction: 2,3-Dihydrodipicolinate + H+ + NAD(P)H => L-2,3,4,5-Tetrahydrodipicolinate + NAD(P)+
Compartment: plastid stroma
Catalyst: LOC106758627, 4-hydroxy-tetrahydrodipicolinate reductase activity (EC 1.17.1.8)
Where:
  NAD(P)H = any of NADH, NADPH
  L-2,3,4,5-Tetrahydrodipicolinate = (S)-2,3,4,5-tetrahydrodipicolinate(2-)
  NAD(P)+ = any of NAD+, NADP+
Follows, from another pathway: dihydrodipicolinate synthase
Next: step 5

Step 5: diaminopimelate aminotransferase plastidic
Reaction: L-2,3,4,5-Tetrahydrodipicolinate + L-Glu + H2O => LL-2,6-Diaminopimelate + 2OG
Compartment: plastid stroma
Catalyst: LOC106769459, transaminase activity (EC 2.6.1)
Where:
  L-Glu = L-glutamate(1-)
  LL-2,6-Diaminopimelate = LL-2,6-diaminopimelic acid
  2OG = 2-oxoglutarate(2-)
Follows, from another pathway: dihydrodipicolinate reductase

Step 6: diaminopimelate decarboxylase plastidic
Reaction: H+ + meso-diaminopimelate => CO2 + L-Lys
Compartment: plastid stroma
Catalyst: LOC106757904, diaminopimelate decarboxylase activity (EC 4.1.1.20)
Where:
  meso-diaminopimelate = meso-2,6-diaminopimelic acid
  L-Lys = L-lysinium(1+)

Genes (10): LOC106753014, LOC106757904, LOC106758627, LOC106763748, LOC106767755, LOC106769459, LOC106773079, LOC106778250, Vradi0322s00020, Vradi0322s00040

Pathway: Lysine biosynthesis VI
Plant Reactome R-VRA-1119419; GO: obsolete L-lysine biosynthetic process via diaminopimelate (GO:0009089)

Parent pathway: Amino acid biosynthesis